Pathway: Lipoic acid metabolism - Francisella cf. novicida Fx1
KEGG pathway fcf00785
Organism: Francisella cf. novicida Fx1 (Prokaryotes > Bacteria > other Gammaproteobacteria > Francisella)
The steps and any description are KEGG's general ones. This genome's genes are matched to them by orthology.
Class: Metabolism > Metabolism of cofactors and vitamins

## Pyruvate oxidation, pyruvate => acetyl-CoA (module M00307, complete in this genome)
1) Pyruvate + Thiamin diphosphate => 2-(alpha-Hydroxyethyl)thiamine diphosphate. Pyruvate + Thiamin diphosphate <=> 2-(alpha-Hydroxyethyl)thiamine diphosphate + CO2 (R00014, EC 1.2.4.1). Catalysed by pyruvate dehydrogenase E1 component: FNFX1_1525.
2) 2-(alpha-Hydroxyethyl)thiamine diphosphate + Enzyme N6-(lipoyl)lysine <=> [Dihydrolipoyllysine-residue acetyltransferase] S-acetyldihydrolipoyllysine + Thiamin diphosphate (R03270, EC 1.2.4.1). Catalysed by pyruvate dehydrogenase E1 component: FNFX1_1525.
3) [Dihydrolipoyllysine-residue acetyltransferase] S-acetyldihydrolipoyllysine => Acetyl-CoA + Enzyme N6-(dihydrolipoyl)lysine. Acetyl-CoA + Enzyme N6-(dihydrolipoyl)lysine <=> CoA + [Dihydrolipoyllysine-residue acetyltransferase] S-acetyldihydrolipoyllysine (R02569, EC 2.3.1.12). Catalysed by pyruvate dehydrogenase E2 component (dihydrolipoyllysine-residue acetyltransferase): FNFX1_1524.
  Alternative to steps 1-3: Pyruvate => Acetyl-CoA. Pyruvate + CoA + NAD+ <=> Acetyl-CoA + CO2 + NADH + H+ (R00209, EC 1.2.1.104). Catalysed by pyruvate dehydrogenase E1 component: FNFX1_1525; dihydrolipoyl dehydrogenase: FNFX1_1523; pyruvate dehydrogenase E2 component (dihydrolipoyllysine-residue acetyltransferase): FNFX1_1524.
4) Enzyme N6-(dihydrolipoyl)lysine <=> Enzyme N6-(lipoyl)lysine. Enzyme N6-(dihydrolipoyl)lysine + NAD+ <=> Enzyme N6-(lipoyl)lysine + NADH + H+ (R07618, EC 1.8.1.4). Catalysed by dihydrolipoyl dehydrogenase: FNFX1_1523.

## Lipoic acid biosynthesis, plants and bacteria, octanoyl-ACP => dihydrolipoyl-E2/H (module M00881, complete in this genome)
1) Octanoyl-[acp] => [Lipoyl-carrier protein E2]-N6-octanoyl-L-lysine. Octanoyl-[acp] + Lipoyl-carrier protein E2 <=> [Lipoyl-carrier protein E2]-N6-octanoyl-L-lysine + Acyl-carrier protein (R12427, EC 2.3.1.181). Catalysed by lipoyl(octanoyl) transferase: FNFX1_0939.
2) [Lipoyl-carrier protein E2]-N6-octanoyl-L-lysine => Enzyme N6-(dihydrolipoyl)lysine. [Lipoyl-carrier protein E2]-N6-octanoyl-L-lysine + [Fe-S] cluster scaffold protein carrying a [4Fe-4S]2+ cluster + 2 S-Adenosyl-L-methionine + 2 Reduced [2Fe-2S] ferredoxin + 8 H+ <=> Enzyme N6-(dihydrolipoyl)lysine + [Fe-S] cluster scaffold protein + 2 Hydrogen sulfide + 4 Fe2+ + 2 L-Methionine + 2 5'-Deoxyadenosine + 2 Oxidized [2Fe-2S] ferredoxin (R12423, EC 2.8.1.8). Catalysed by lipoyl synthase: FNFX1_1069.
3) From the substrate of step 1: Octanoyl-[acp] => [Glycine cleavage system H]-N6-octanoyl-L-lysine. Octanoyl-[acp] + Glycine cleavage system H <=> [Glycine cleavage system H]-N6-octanoyl-L-lysine + Acyl-carrier protein (R12428, EC 2.3.1.181). Catalysed by lipoyl(octanoyl) transferase: FNFX1_0939.
4) [Glycine cleavage system H]-N6-octanoyl-L-lysine => Dihydrolipoylprotein. [Glycine cleavage system H]-N6-octanoyl-L-lysine + [Fe-S] cluster scaffold protein carrying a [4Fe-4S]2+ cluster + 2 S-Adenosyl-L-methionine + 2 Reduced [2Fe-2S] ferredoxin + 8 H+ <=> Dihydrolipoylprotein + [Fe-S] cluster scaffold protein + 2 Hydrogen sulfide + 4 Fe2+ + 2 L-Methionine + 2 5'-Deoxyadenosine + 2 Oxidized [2Fe-2S] ferredoxin (R12424, EC 2.8.1.8). Catalysed by lipoyl synthase: FNFX1_1069.

## Glycine cleavage system (module M00621, complete in this genome)
1) Glycine + Lipoylprotein <=> [Protein]-S8-aminomethyldihydrolipoyllysine + CO2 (R03425, EC 1.4.4.2). Catalysed by glycine cleavage system P protein (glycine dehydrogenase) subunit 1: FNFX1_0492; glycine cleavage system P protein (glycine dehydrogenase) subunit 2: FNFX1_0493.
2) [Protein]-S8-aminomethyldihydrolipoyllysine + Tetrahydrofolate <=> Dihydrolipoylprotein + 5,10-Methylenetetrahydrofolate + Ammonia (R04125, EC 2.1.2.10). Catalysed by glycine cleavage system T protein (aminomethyltransferase): FNFX1_0490.
3) Dihydrolipoylprotein <=> Lipoylprotein. Dihydrolipoylprotein + NAD+ <=> Lipoylprotein + NADH + H+ (R03815, EC 1.8.1.4). Catalysed by dihydrolipoyl dehydrogenase: FNFX1_1523.
4) From the substrate of step 2: Glycine + Tetrahydrofolate => Ammonia + 5,10-Methylenetetrahydrofolate. Glycine + Tetrahydrofolate + NAD+ <=> 5,10-Methylenetetrahydrofolate + Ammonia + CO2 + NADH + H+ (R01221, EC 1.4.1.27). Catalysed by glycine cleavage system P protein (glycine dehydrogenase) subunit 1: FNFX1_0492; glycine cleavage system P protein (glycine dehydrogenase) subunit 2: FNFX1_0493; dihydrolipoyl dehydrogenase: FNFX1_1523; glycine cleavage system T protein (aminomethyltransferase): FNFX1_0490; glycine cleavage system H protein: FNFX1_1243, FNFX1_0491.

## Further reactions
  2-Oxoglutarate + Thiamin diphosphate => 3-Carboxy-1-hydroxypropyl-ThPP. 2-Oxoglutarate + Thiamin diphosphate <=> 3-Carboxy-1-hydroxypropyl-ThPP + CO2 (R00621, EC 1.2.4.2). Catalysed by 2-oxoglutarate dehydrogenase E1 component: FNFX1_1675.
  3-Carboxy-1-hydroxypropyl-ThPP + Enzyme N6-(lipoyl)lysine <=> [Dihydrolipoyllysine-residue succinyltransferase] S-succinyldihydrolipoyllysine + Thiamin diphosphate (R03316, EC 1.2.4.2). Catalysed by 2-oxoglutarate dehydrogenase E1 component: FNFX1_1675.
  [Dihydrolipoyllysine-residue succinyltransferase] S-glutaryldihydrolipoyllysine => Enzyme N6-(dihydrolipoyl)lysine + Glutaryl-CoA. Glutaryl-CoA + Enzyme N6-(dihydrolipoyl)lysine <=> CoA + [Dihydrolipoyllysine-residue succinyltransferase] S-glutaryldihydrolipoyllysine (R02571, EC 2.3.1.61). Catalysed by 2-oxoglutarate dehydrogenase E2 component (dihydrolipoamide succinyltransferase): FNFX1_1674.
  [Dihydrolipoyllysine-residue succinyltransferase] S-succinyldihydrolipoyllysine => Succinyl-CoA + Enzyme N6-(dihydrolipoyl)lysine. Succinyl-CoA + Enzyme N6-(dihydrolipoyl)lysine <=> CoA + [Dihydrolipoyllysine-residue succinyltransferase] S-succinyldihydrolipoyllysine (R02570, EC 2.3.1.61). Catalysed by 2-oxoglutarate dehydrogenase E2 component (dihydrolipoamide succinyltransferase): FNFX1_1674.
  (R)-Lipoate => Lipoyl-AMP. ATP + (R)-Lipoate <=> Diphosphate + Lipoyl-AMP (R07770, EC 6.3.1.20). Catalysed by lipoate---protein ligase: FNFX1_1030.
  Octanoic acid => [Lipoyl-carrier protein E2]-N6-octanoyl-L-lysine. ATP + Octanoic acid + Lipoyl-carrier protein E2 <=> [Lipoyl-carrier protein E2]-N6-octanoyl-L-lysine + AMP + Diphosphate (R12429, EC 6.3.1.20). Catalysed by lipoate---protein ligase: FNFX1_1030.
  (R)-Lipoate => Lipoylprotein. ATP + (R)-Lipoate + Glycine cleavage system H <=> Lipoylprotein + AMP + Diphosphate (R12433, EC 6.3.1.20). Catalysed by lipoate---protein ligase: FNFX1_1030.
  Dihydrolipoate => Dihydrolipoyl-AMP. ATP + Dihydrolipoate <=> Dihydrolipoyl-AMP + Diphosphate (R12434). Catalysed by lipoate---protein ligase: FNFX1_1030.
  (R)-Lipoate => Enzyme N6-(lipoyl)lysine. ATP + (R)-Lipoate + Lipoyl-carrier protein E2 <=> Enzyme N6-(lipoyl)lysine + AMP + Diphosphate (R12449, EC 6.3.1.20). Catalysed by lipoate---protein ligase: FNFX1_1030.

## Compounds on the reference map, across all species
CO2; Ammonia; Pyruvate; Acetyl-CoA; 2-Oxoglutarate; Glycine; Thiamin diphosphate; Succinyl-CoA; Tetrahydrofolate; 3-Methyl-2-oxobutanoic acid; 5,10-Methylenetetrahydrofolate; 4-Methyl-2-oxopentanoate; 2-Oxoadipate; Glutaryl-CoA; 2-Methylpropanoyl-CoA; (S)-3-Methyl-2-oxopentanoic acid; [Protein]-S8-aminomethyldihydrolipoyllysine; Octanoyl-CoA; Lipoylprotein; Dihydrolipoate; 3-Methylbutanoyl-CoA; Dihydrolipoylprotein; 2-(alpha-Hydroxyethyl)thiamine diphosphate; 3-Carboxy-1-hydroxypropyl-ThPP; Octanoyl-[acp]; [Dihydrolipoyllysine-residue succinyltransferase] S-glutaryldihydrolipoyllysine; Octanoic acid; Enzyme N6-(lipoyl)lysine; Enzyme N6-(dihydrolipoyl)lysine; 3-Methyl-1-hydroxybutyl-ThPP; [Dihydrolipoyllysine-residue (2-methylpropanoyl)transferase] S-(3-methylbutanoyl)dihydrolipoyllysine; 2-Methyl-1-hydroxypropyl-ThPP; [Dihydrolipoyllysine-residue (2-methylpropanoyl)transferase] S-(2-methylpropanoyl)dihydrolipoyllysine; 2-Methyl-1-hydroxybutyl-ThPP; [Dihydrolipoyllysine-residue (2-methylpropanoyl)transferase] S-(2-methylbutanoyl)dihydrolipoyllysine; (S)-2-Methylbutanoyl-CoA; Lipoyl-AMP; (R)-Lipoate; [Dihydrolipoyllysine-residue succinyltransferase] S-succinyldihydrolipoyllysine; [Dihydrolipoyllysine-residue acetyltransferase] S-acetyldihydrolipoyllysine; [Glycine cleavage system H]-N6-octanoyl-L-lysine; [Lipoyl-carrier protein E2]-N6-octanoyl-L-lysine; Dihydrolipoyl-AMP; 4-Carboxy-1-hydroxybutyryl-ThPP

## Modules complete in this genome
  Glycine cleavage system (M00621)
  Pyruvate oxidation, pyruvate => acetyl-CoA (M00307)
  Lipoic acid biosynthesis, plants and bacteria, octanoyl-ACP => dihydrolipoyl-E2/H (M00881)

## Related pathways
  Citrate cycle (TCA cycle); Fatty acid biosynthesis; Glycine, serine and threonine metabolism; Valine, leucine and isoleucine degradation; Lysine degradation; Pyruvate metabolism
